A KEGG organism pathway
Organism: Rummeliibacillus stabekisii (Prokaryotes > Bacteria > Bacilli > Rummeliibacillus)
The steps and any description are KEGG's general ones. This genome's genes are matched to them by orthology.
Only part of this genome's gene assignments is listed here.

Reaction sequence 1 (genes listed for only part of it):
1. Tetrahydrofolate <=> 5,10-Methylenetetrahydrofolate. 5,10-Methylenetetrahydrofolate + Glycine + H2O <=> Tetrahydrofolate + L-Serine (R00945, EC 2.1.2.1). Catalysed by glycine hydroxymethyltransferase: ATY39_16835.
2. 5,10-Methylenetetrahydrofolate <=> 5,10-Methenyltetrahydrofolate. 5,10-Methylenetetrahydrofolate + NADP+ <=> 5,10-Methenyltetrahydrofolate + NADPH (R01220, EC 1.5.1.5). Catalysed by methylenetetrahydrofolate dehydrogenase (NADP+) / methenyltetrahydrofolate cyclohydrolase: ATY39_04925.
3. 5,10-Methenyltetrahydrofolate <=> 10-Formyltetrahydrofolate. 5,10-Methenyltetrahydrofolate + H2O <=> 10-Formyltetrahydrofolate + H+ (R01655, EC 3.5.4.9). Catalysed by methylenetetrahydrofolate dehydrogenase (NADP+) / methenyltetrahydrofolate cyclohydrolase: ATY39_04925.
4. 10-Formyltetrahydrofolate <=> Tetrahydrofolate. Reaction R00943.

Further reactions:
- L-Cystathionine => L-Cysteine. L-Cystathionine + H2O <=> L-Cysteine + Ammonia + 2-Oxobutanoate (R01001, EC 4.4.1.1). Catalysed by cystathionine gamma-lyase / homocysteine desulfhydrase: ATY39_01120.
- L-Methionine => S-Adenosyl-L-methionine. Orthophosphate + Diphosphate + S-Adenosyl-L-methionine <=> ATP + L-Methionine + H2O (R00177, EC 2.5.1.6). Catalysed by S-adenosylmethionine synthetase: ATY39_05635, ATY39_09485.
- Tetrahydrofolate <=> 5,10-Methylenetetrahydrofolate. [Protein]-S8-aminomethyldihydrolipoyllysine + Tetrahydrofolate <=> Dihydrolipoylprotein + 5,10-Methylenetetrahydrofolate + Ammonia (R04125, EC 2.1.2.10). Catalysed by glycine cleavage system T protein (aminomethyltransferase): ATY39_04820.
- 5,10-Methylenetetrahydrofolate <=> Dihydrofolate. dUMP + 5,10-Methylenetetrahydrofolate <=> Dihydrofolate + dTMP (R02101, EC 2.1.1.45). Catalysed by thymidylate synthase: ATY39_07690.
- Dihydrofolate <=> Tetrahydrofolate. Tetrahydrofolate + NAD+ <=> Dihydrofolate + NADH + H+ (R00936, EC 1.5.1.3). Catalysed by dihydrofolate reductase: ATY39_07685.
- Dihydrofolate <=> Tetrahydrofolate. Tetrahydrofolate + NADP+ <=> Dihydrofolate + NADPH + H+ (R00939, EC 1.5.1.3). Catalysed by dihydrofolate reductase: ATY39_07685.
- 5,10-Methenyltetrahydrofolate => Folinic acid. Folinic acid <=> 5,10-Methenyltetrahydrofolate + H2O (R02300, EC 2.1.2.10). Catalysed by glycine cleavage system T protein (aminomethyltransferase): ATY39_04820.
- Folinic acid => 5,10-Methenyltetrahydrofolate. ATP + Folinic acid + H+ <=> ADP + Orthophosphate + 5,10-Methenyltetrahydrofolate (R02301, EC 6.3.3.2). Catalysed by 5-formyltetrahydrofolate cyclo-ligase: ATY39_04735.
- 5,10-Methenyltetrahydrofolate => Tetrahydrofolate. 5'-Phosphoribosylglycinamide + 5,10-Methenyltetrahydrofolate + H2O <=> 5'-Phosphoribosyl-N-formylglycinamide + Tetrahydrofolate (R04326, EC 2.1.2.2). Catalysed by phosphoribosylglycinamide formyltransferase 1: ATY39_01675.
- 10-Formyltetrahydrofolate <=> Tetrahydrofolate. 10-Formyltetrahydrofolate + 5'-Phosphoribosylglycinamide <=> Tetrahydrofolate + 5'-Phosphoribosyl-N-formylglycinamide (R04325, EC 2.1.2.2). Catalysed by phosphoribosylglycinamide formyltransferase 1: ATY39_01675.
- 10-Formyltetrahydrofolate <=> Tetrahydrofolate. 10-Formyltetrahydrofolate + 1-(5'-Phosphoribosyl)-5-amino-4-imidazolecarboxamide <=> Tetrahydrofolate + 1-(5'-Phosphoribosyl)-5-formamido-4-imidazolecarboxamide (R04560, EC 2.1.2.3). Catalysed by phosphoribosylaminoimidazolecarboxamide formyltransferase / IMP cyclohydrolase: purH (ATY39_01680).
- Folate => Tetrahydrofolate. Tetrahydrofolate + 2 NAD+ <=> Folate + 2 NADH + 2 H+ (R00937, EC 1.5.1.3). Catalysed by dihydrofolate reductase: ATY39_07685.
- Folate => Tetrahydrofolate. Tetrahydrofolate + 2 NADP+ <=> Folate + 2 NADPH + 2 H+ (R00940, EC 1.5.1.3). Catalysed by dihydrofolate reductase: ATY39_07685.
- Folate <=> Dihydrofolate. Dihydrofolate + NAD+ <=> Folate + NADH + H+ (R02235, EC 1.5.1.3). Catalysed by dihydrofolate reductase: ATY39_07685.
- Folate <=> Dihydrofolate. Dihydrofolate + NADP+ <=> Folate + NADPH + H+ (R02236, EC 1.5.1.3). Catalysed by dihydrofolate reductase: ATY39_07685.

Other genes on the map:
- ATY39_04825: glycine dehydrogenase [K00282; EC 1.4.4.2]
- ATY39_04830: glycine dehydrogenase (aminomethyl-transferring) [K00283; EC 1.4.4.2]
- ATY39_01280: dihydrolipoamide dehydrogenase [K00382; EC 1.8.1.4]
- ATY39_01925: dihydrolipoyl dehydrogenase [K00382; EC 1.8.1.4]
- ATY39_05000: dihydrolipoyl dehydrogenase [K00382; EC 1.8.1.4]
- ATY39_09990: glycine cleavage system protein H [K02437]

The pathway described above: One carbon pool by folate - Rummeliibacillus stabekisii
KEGG pathway rst00670
Class: Metabolism > Metabolism of cofactors and vitamins

Modules complete in this genome:
- Tetrahydrofolate biosynthesis, GTP => THF (M00126)
- Glycine cleavage system (M00621)
